EMBL GEMs Actinomadura kijaniata NBRC 14229: Inorganic Ion Transport and Metabolism
Organism: Actinomadura kijaniata NBRC 14229
33 reactions and 21 genes.
The model file names no subsystems; reactions are grouped by the subsystem or pathway that their identifiers have in BiGG, VMH, KEGG or MetaCyc, so a group may be only a fragment of its pathway.

1. Arsenate reductase, EC 1.20.4.1
   Arsenate + 2 Reduced glutathione -> Arsenite + Oxidized glutathione + H2O  (cytosol)
   Genes: WP_067811401.1

2. Chloride transport out via proton antiport (2:1) (periplasm)
   H+ [cytosol] + 2 Chloride [periplasm] -> 2 Chloride [cytosol] + H+ [periplasm]

3. Cobalt (Co+2) ABC transporter (periplasm)
   ATP [cytosol] + Co2+ [cytosol] + H2O [cytosol] -> ADP [cytosol] + H+ [cytosol] + Phosphate [cytosol] + Co2+ [periplasm]
   Genes: WP_067831743.1

4. Cobalt (Co+2) transport out via proton antiport (periplasm)
   Co2+ [cytosol] + H+ [periplasm] -> H+ [cytosol] + Co2+ [periplasm]
   Genes: WP_067814567.1

5. Cuprous Oxidase (Cu+1), EC 1.16.3
   4 Cu+ + 4 H+ + O2 -> 4 Cu2+ + 2 H2O  (periplasm)
   Genes: WP_084000954.1

6. Glycosyl transferase
   Enterochelin + UDPglucose -> H+ + UDP + Enterobactin monoglycosylated  (cytosol)
   Genes: WP_067825851.1 or WP_083998723.1

7. Glycosyl transferase
   UDPglucose + Enterobactin monoglycosylated -> H+ + UDP + Salmochelin-S4  (cytosol)
   Genes: WP_067825851.1 or WP_083998723.1

8. FMNH2-dependent monooxygenase, EC 1.14.14.5
   Reduced FMN + Isethionic acid + O2 -> FMN + Glycolaldehyde + H+ + H2O + Sulfite  (cytosol)
   Genes: WP_067823780.1

9. FMNH2-dependent monooxygenase (methanesulfonate), EC 1.14.14.5
   Reduced FMN + Methanesulfonate + O2 -> Formaldehyde + FMN + H+ + H2O + Sulfite  (cytosol)
   Genes: WP_067823780.1

10. FMNH2-dependent monooxygenase (ethanesulfonate)
   Ethanesulfonate + Reduced FMN + O2 -> Acetaldehyde + FMN + H+ + H2O + Sulfite  (cytosol)
   Genes: WP_067823780.1

11. FMNH2-dependent monooxygenase (butanesulfonate), EC 1.14.14.5
   Butanesulfonate + Reduced FMN + O2 -> Butanal + FMN + H+ + H2O + Sulfite  (cytosol)
   Genes: WP_067823780.1

12. FMNH2-dependent monooxygenase (sulfoacetate)
   Reduced FMN + O2 + Sulfoacetate -> FMN + Glyoxylate + H+ + H2O + Sulfite  (cytosol)
   Genes: WP_067823780.1

13. Enterochelin transport (secretion periplasm)
   Enterochelin [periplasm] + H+ [periplasm] -> H+ [cytosol] + Enterochelin [extracellular space]

14. Magnesium (Mg+2) ABC transporter (ubtake, periplasm), EC 3.6.3.2
   ATP [cytosol] + H2O [cytosol] + Magnesium [periplasm] -> ADP [cytosol] + H+ [cytosol] + Magnesium [cytosol] + Phosphate [cytosol]
   Genes: WP_067822437.1 or WP_084000357.1

15. Sodium proton antiporter (H:NA is 2) (periplasm)
   Sodium [cytosol] + 2 H+ [periplasm] -> 2 H+ [cytosol] + Sodium [periplasm]
   Genes: WP_067812765.1 or WP_067814095.1

16. Sodium transport out via proton antiport (cytoplasm to periplasm)
   Sodium [cytosol] + H+ [periplasm] -> H+ [cytosol] + Sodium [periplasm]
   Genes: WP_067811228.1 or WP_067818877.1

17. Ammonia reversible transport (periplasm)
   Ammonium [periplasm] <-> Ammonium [cytosol]
   Genes: none (spontaneous)

18. Nickle (Ni+2) transport out via proton antiport (periplasm)
   Nickel [cytosol] + H+ [periplasm] -> H+ [cytosol] + Nickel [periplasm]
   Genes: WP_067814567.1

19. O2 transport via diffusion (periplasm)
   O2 [periplasm] <-> O2 [cytosol]
   Genes: none (spontaneous)

20. Phosphate reversible transport via symport (periplasm)
   H+ [periplasm] + Phosphate [periplasm] <-> H+ [cytosol] + Phosphate [cytosol]
   Genes: WP_067813587.1

21. Salmochelin S4 transport secretion periplasm
   H+ [periplasm] + Salmochelin-S4 [periplasm] -> H+ [cytosol] + Salmochelin-S4 [extracellular space]

22. Sulfate transport in via proton symport (periplasm to cytoplasm)
   H+ [periplasm] + Sulfate [periplasm] -> H+ [cytosol] + Sulfate [cytosol]

23. Cadmium (Cd+2) transport out via proton antiport (periplasm)
   Cadmium [cytosol] + H+ [periplasm] -> H+ [cytosol] + Cadmium [periplasm]
   Genes: WP_067814567.1

24. Cadmium (+2) transport in via permease (no H+)
   Cadmium [periplasm] -> Cadmium [cytosol]

25. Iron (II) transport via ABC system (periplasm)
   ATP [cytosol] + H2O [cytosol] + Fe2+ [periplasm] -> ADP [cytosol] + Fe2+ [cytosol] + H+ [cytosol] + Phosphate [cytosol]
   Genes: WP_067827246.1

26. Iron (Fe+2) transport out via proton antiport (periplasm)
   Fe2+ [cytosol] + H+ [periplasm] -> H+ [cytosol] + Fe2+ [periplasm]
   Genes: WP_067814567.1

27. Ferroxidase, EC 1.16.3.1
   4 Fe2+ + 4 H+ + O2 -> 4 Fe3+ + 2 H2O  (periplasm)
   Genes: WP_084000954.1

28. Potassium transport in via proton symport (periplasm)
   H+ [periplasm] + Potassium [periplasm] -> H+ [cytosol] + Potassium [cytosol]
   Genes: WP_067820125.1 or WP_067827049.1

29. Potassium transport out via proton antiport (periplasm)
   Potassium [cytosol] + H+ [periplasm] -> H+ [cytosol] + Potassium [periplasm]
   Genes: WP_067811228.1 or WP_067814307.1

30. Manganese (Mn+2) transport out via proton antiport (periplasm)
   Mn2+ [cytosol] + H+ [periplasm] -> H+ [cytosol] + Mn2+ [periplasm]
   Genes: WP_067814567.1

31. Manganese Mn2 transport via ABC system periplasm, EC 3.6.3.35
   ATP [cytosol] + H2O [cytosol] + Mn2+ [periplasm] -> ADP [cytosol] + H+ [cytosol] + Mn2+ [cytosol] + Phosphate [cytosol]
   Genes: WP_067817112.1 and WP_067817115.1 and WP_083999626.1

32. Zinc (Zn+2) transport out via proton antiport (periplasm)
   Zinc [cytosol] + H+ [periplasm] -> H+ [cytosol] + Zinc [periplasm]
   Genes: WP_067814567.1

33. Zinc (Zn+2) transport via ABC system (periplasm), EC 3.6.3.5
   ATP [cytosol] + H2O [cytosol] + Zinc [periplasm] -> ADP [cytosol] + H+ [cytosol] + Phosphate [cytosol] + Zinc [cytosol]
   Genes: WP_067817112.1 and WP_067817115.1 and WP_083999626.1

Genes: WP_067811401.1, WP_067814567.1, WP_067831743.1, WP_084000954.1, WP_067825851.1, WP_083998723.1, WP_067823780.1, WP_067827246.1, WP_067820125.1, WP_067827049.1, WP_067811228.1, WP_067814307.1, WP_067822437.1, WP_084000357.1, WP_067817112.1, WP_067817115.1, WP_083999626.1, WP_067812765.1, WP_067814095.1, WP_067818877.1, WP_067813587.1